Pathway: Benzoate degradation - Baekduia alba
KEGG pathway bala00362
Organism: Baekduia alba (Prokaryotes > Bacteria > Actinomycetota > Baekduia)
Projected from a reference pathway through KEGG orthologs, so not all of it need apply to this organism.
Class: Metabolism > Xenobiotics biodegradation and metabolism

## Reactions
- 2-Oxo-2,3-dihydrofuran-5-acetate => 3-Oxoadipate. 2-Oxo-2,3-dihydrofuran-5-acetate + H2O <=> 3-Oxoadipate (R02991, EC 3.1.1.24). Catalysed by 3-oxoadipate enol-lactonase: DSM104299_02712, catD (DSM104299_03156); 3-oxoadipate enol-lactonase / 4-carboxymuconolactone decarboxylase: DSM104299_03157.
- Cyclohexane-1-carboxylate => trans-4-Hydroxycyclohexanecarboxylate. Cyclohexane-1-carboxylate + 2 Reduced ferredoxin + Oxygen + 2 H+ <=> trans-4-Hydroxycyclohexanecarboxylate + 2 Oxidized ferredoxin + H2O (R13327, EC 1.14.15.40). Catalysed by 3-phenylpropionate/trans-cinnamate dioxygenase ferredoxin reductase component: ddmA1 (DSM104299_01258), thcD_1 (DSM104299_01819), thcD_2 (DSM104299_02019); ferredoxin, 2Fe-2S: thcC (DSM104299_02020).
- Catechol => 2-Hydroxymuconate semialdehyde. Catechol + Oxygen <=> 2-Hydroxymuconate semialdehyde (R00816, EC 1.13.11.2). Catalysed by catechol 2,3-dioxygenase: catE_1 (DSM104299_01443), catE_2 (DSM104299_03243).
- 2-Hydroxy-2,4-pentadienoate => 4-Hydroxy-2-oxopentanoate. 2-Hydroxy-2,4-pentadienoate + H2O <=> 4-Hydroxy-2-oxopentanoate (R02601, EC 4.2.1.80). Catalysed by 2-keto-4-pentenoate hydratase: mhpD (DSM104299_04000), tesE (DSM104299_05644).
- 4-Hydroxy-2-oxopentanoate => Acetaldehyde + Pyruvate. Acetaldehyde + Pyruvate <=> 4-Hydroxy-2-oxopentanoate (R00750, EC 4.1.3.39). Catalysed by 4-hydroxy 2-oxovalerate aldolase: DSM104299_03998, DSM104299_05642.
- Acetaldehyde <=> Acetyl-CoA. Acetaldehyde + CoA + NAD+ <=> Acetyl-CoA + NADH + H+ (R00228, EC 1.2.1.10). Catalysed by acetaldehyde dehydrogenase: bphJ (DSM104299_03999), mhpF (DSM104299_05643).
- 2-Hydroxymuconate <=> gamma-Oxalocrotonate (R03966, EC 5.3.2.6). Catalysed by 4-oxalocrotonate tautomerase: DSM104299_05499.
- Benzene-1,2,4-triol => 3-Hydroxy-cis,cis-muconate. Benzene-1,2,4-triol + Oxygen <=> 3-Hydroxy-cis,cis-muconate (R04061, EC 1.13.11.37). Catalysed by hydroxyquinol 1,2-dioxygenase: chqB_1 (DSM104299_00448).
- 2-Maleylacetate => 3-Oxoadipate. 3-Oxoadipate + NAD+ <=> 2-Maleylacetate + NADH + H+ (R02988, EC 1.3.1.32). Catalysed by maleylacetate reductase: tfdF (DSM104299_00449), DSM104299_01743.
- 3-Oxoadipyl-CoA => Succinyl-CoA + Acetyl-CoA. Succinyl-CoA + Acetyl-CoA <=> CoA + 3-Oxoadipyl-CoA (R00829, EC 2.3.1.16). Catalysed by acetyl-CoA acyltransferase: fadA_2 (DSM104299_03771).
- 3-Oxoadipate => Succinyl-CoA. 3-Oxoadipate + Acetyl-CoA <=> Acetoacetate + Succinyl-CoA (R13360, EC 2.3.1.318). Catalysed by 3-oxoadipate:acetyl-CoA acetyltransferase: kce_2 (DSM104299_03339).
- 2-Maleylacetate => 3-Oxoadipate. 3-Oxoadipate + NADP+ <=> 2-Maleylacetate + NADPH + H+ (R02989, EC 1.3.1.32). Catalysed by maleylacetate reductase: tfdF, DSM104299_01743.
- 3,4-Dihydroxybenzoate => 3-Carboxy-cis,cis-muconate. 3,4-Dihydroxybenzoate + Oxygen <=> 3-Carboxy-cis,cis-muconate (R01631, EC 1.13.11.3). Catalysed by protocatechuate 3,4-dioxygenase, alpha subunit: pcaG (DSM104299_03154); protocatechuate 3,4-dioxygenase, beta subunit: pcaH (DSM104299_03153).
- 3-Carboxy-cis,cis-muconate => 2-Carboxy-2,5-dihydro-5-oxofuran-2-acetate. 2-Carboxy-2,5-dihydro-5-oxofuran-2-acetate <=> 3-Carboxy-cis,cis-muconate (R03307, EC 5.5.1.2). Catalysed by 3-carboxy-cis,cis-muconate cycloisomerase: pcaB (DSM104299_03155).
- 2-Carboxy-2,5-dihydro-5-oxofuran-2-acetate <=> 2-Oxo-2,3-dihydrofuran-5-acetate. 2-Carboxy-2,5-dihydro-5-oxofuran-2-acetate <=> 2-Oxo-2,3-dihydrofuran-5-acetate + CO2 (R03470, EC 4.1.1.44). Catalysed by 3-oxoadipate enol-lactonase / 4-carboxymuconolactone decarboxylase: DSM104299_03157.
- Parapyruvate => Pyruvate. Parapyruvate <=> 2 Pyruvate (R00008, EC 4.1.3.17). Catalysed by 4-hydroxy-4-methyl-2-oxoglutarate aldolase: ligK_2 (DSM104299_05089).
- 4-Hydroxybenzoate <=> 3,4-Dihydroxybenzoate. 4-Hydroxybenzoate + Oxygen + NADPH + H+ <=> 3,4-Dihydroxybenzoate + NADP+ + H2O (R01298, EC 1.14.13.2). Catalysed by p-hydroxybenzoate 3-monooxygenase: praI (DSM104299_03149).
- 3-Hydroxypimeloyl-CoA => 3-Oxopimeloyl-CoA. 3-Hydroxypimeloyl-CoA + NAD+ <=> 3-Oxopimeloyl-CoA + NADH + H+ (R05305, EC 1.1.1.35). Catalysed by 3-hydroxyacyl-CoA dehydrogenase / enoyl-CoA hydratase / 3-hydroxybutyryl-CoA epimerase: fadJ (DSM104299_00844).
- 3-Oxopimeloyl-CoA => Glutaryl-CoA. 3-Oxopimeloyl-CoA + CoA <=> Glutaryl-CoA + Acetyl-CoA (R05586, EC 2.3.1.16). Catalysed by acetyl-CoA acyltransferase: fadA_2.
- Glutaryl-CoA => Crotonoyl-CoA. Glutaryl-CoA + Electron-transferring flavoprotein <=> Crotonoyl-CoA + Reduced electron-transferring flavoprotein + CO2 (R02488, EC 1.3.8.6). Catalysed by glutaryl-CoA dehydrogenase: mmgC_6 (DSM104299_02082), mmgC_7 (DSM104299_02236).
- Crotonoyl-CoA => (S)-3-Hydroxybutanoyl-CoA. (S)-3-Hydroxybutanoyl-CoA <=> Crotonoyl-CoA + H2O (R03026, EC 4.2.1.17). Catalysed by 3-hydroxyacyl-CoA dehydrogenase / enoyl-CoA hydratase / 3-hydroxybutyryl-CoA epimerase: fadJ.
- (S)-3-Hydroxybutanoyl-CoA => Acetoacetyl-CoA. (S)-3-Hydroxybutanoyl-CoA + NADP+ <=> Acetoacetyl-CoA + NADPH + H+ (R01976, EC 1.1.1.157). Catalysed by 3-hydroxybutyryl-CoA dehydrogenase: fadB2_1 (DSM104299_01954), fadB_1 (DSM104299_02077), fadB2_2 (DSM104299_02216), paaH (DSM104299_04272), mmgB (DSM104299_04513).
- Acetoacetyl-CoA => Acetyl-CoA. 2 Acetyl-CoA <=> CoA + Acetoacetyl-CoA (R00238, EC 2.3.1.16, 2.3.1.9). Catalysed by acetyl-CoA C-acetyltransferase: thlA (DSM104299_00154), fadA_1 (DSM104299_00845), pcaF (DSM104299_01311), mmgA (DSM104299_01402), fadI (DSM104299_01622), bktB (DSM104299_04801); acetyl-CoA acyltransferase: fadA_2.
- 4-Methoxybenzoate => 4-Hydroxybenzoate. 4-Methoxybenzoate + Reduced acceptor + Oxygen <=> 4-Hydroxybenzoate + Formaldehyde + Acceptor + H2O (R01306, EC 1.14.99.15). Catalysed by 4-methoxybenzoate monooxygenase (O-demethylating): DSM104299_02021.
- (1E)-4-Oxobut-1-ene-1,2,4-tricarboxylate => 4-Carboxy-4-hydroxy-2-oxoadipate. 4-Carboxy-4-hydroxy-2-oxoadipate <=> (1E)-4-Oxobut-1-ene-1,2,4-tricarboxylate + H2O (R04478, EC 4.2.1.83). Catalysed by 4-oxalomesaconate hydratase: galB (DSM104299_05099).
- 4-Carboxy-4-hydroxy-2-oxoadipate <=> Oxaloacetate + Pyruvate (R00350, EC 4.1.3.17). Catalysed by 4-hydroxy-4-methyl-2-oxoglutarate aldolase: ligK_2.
- (1E)-4-Oxobut-1-ene-1,2,4-tricarboxylate <=> (1E,3E)-4-Hydroxybuta-1,3-diene-1,2,4-tricarboxylate (R07839, EC 5.3.2.8). Catalysed by 4-oxalomesaconate tautomerase: ligU (DSM104299_05098).
- 3-Sulfocatechol => 2-Hydroxymuconate. 3-Sulfocatechol + Oxygen + H2O <=> 2-Hydroxymuconate + Sulfite (R07795, EC 1.13.11.2). Catalysed by catechol 2,3-dioxygenase: catE_1, catE_2.
